Redox homeostasis > thiol-based redox regulation > thioredoxin activities > nucleoredoxin
Erigeron canadensis, MapMan bin assignment (PLAZA 5.0)

Identifier: 10.4.3.8
Parent bin: Redox homeostasis > thiol-based redox regulation > thioredoxin activities

Genes assigned to this bin (3):
- ECA246G4497
- ECA233G2645
- ECA233G4712
